Organism: Streptomyces fodineus. Proteins placed by automatic annotation (unreviewed entries).

Sub-pathway: 5-phospho-alpha-D-ribose 1-diphosphate from D-ribose 5-phosphate (route I)
Step 1 of 1: ribose-phosphate diphosphokinase (EC 2.7.6.1). Genes: prs (BFF78_24695, A0A1D7YEQ7)
  D-ribose 5-phosphate + ATP = 5-phospho-alpha-D-ribose 1-diphosphate + AMP + H(+) [RHEA:15609]

Pathway: 5-phospho-alpha-D-ribose 1-diphosphate biosynthesis (metabolic intermediate biosynthesis) in Streptomyces fodineus.
